Adenosylcobalamin biosynthesis in Stackebrandtia albiflava

Class: Cofactor biosynthesis. Proteins placed by automatic annotation (unreviewed entries).

Sub-pathway: adenosylcobalamin from cob(II)yrinate a,c-diamide
Step 2 of 7: corrinoid adenosyltransferase (EC 2.5.1.17). Genes: LX16_3593 (A0A562V4T5)
  2 cob(II)yrinate a,c diamide + reduced [electron-transfer flavoprotein] + 2 ATP = 2 adenosylcob(III)yrinate a,c-diamide + 2 triphosphate + oxidized [electron-transfer flavoprotein] + 3 H(+) [RHEA:11528]
  2 cob(II)alamin + reduced [electron-transfer flavoprotein] + 2 ATP = 2 adenosylcob(III)alamin + 2 triphosphate + oxidized [electron-transfer flavoprotein] + 3 H(+) [RHEA:28671]
